Coenzyme A biosynthesis in Flavobacterium johnsoniae UW101

Class: Cofactor biosynthesis. Proteins placed by automatic annotation (unreviewed entries).

Sub-pathway: CoA from (R)-pantothenate
Step 3 of 5: phosphopantothenoylcysteine decarboxylase (EC 4.1.1.36); phosphopantothenate--cysteine ligase (CTP) (EC 6.3.2.5). Genes: coaBC (Fjoh_3467, A5FE94)
  N-[(R)-4-phosphopantothenoyl]-L-cysteine + H(+) = (R)-4'-phosphopantetheine + CO2 [RHEA:16793]
  (R)-4'-phosphopantothenate + L-cysteine + CTP = N-[(R)-4-phosphopantothenoyl]-L-cysteine + CMP + diphosphate + H(+) [RHEA:19397]
Step 5 of 5: dephospho-CoA kinase (EC 2.7.1.24). Genes: coaE (Fjoh_3462, A5FE89)
  3'-dephospho-CoA + ATP = ADP + CoA + H(+) [RHEA:18245]
